Organism: Sequoiadendron giganteum
Source: MapMan bin assignment (PLAZA 5.0)

Oleoyl-ACP thioesterase (1):
SEGI_02353

Palmitoyl-ACP thioesterase (2):
SEGI_17205, SEGI_18871

MapMan bin: Lipid metabolism > fatty acid biosynthesis > plastidial fatty acid synthase (ptFAS) system > termination of fatty acid chains
Identifier: 5.1.4.7
Parent bin: Lipid metabolism > fatty acid biosynthesis > plastidial fatty acid synthase (ptFAS) system
Child terms with annotated genes: Lipid metabolism > fatty acid biosynthesis > plastidial fatty acid synthase (ptFAS) system > termination of fatty acid chains > oleoyl-ACP thioesterase (FATA) (1); Lipid metabolism > fatty acid biosynthesis > plastidial fatty acid synthase (ptFAS) system > termination of fatty acid chains > palmitoyl-ACP thioesterase (FATB) (2)
